Prephenate biosynthesis in Mycolicibacterium brisbanense

Class: Metabolic intermediate biosynthesis. Proteins placed by automatic annotation (unreviewed entries).

Sub-pathway: prephenate from chorismate
Step 1 of 1: chorismate mutase (EC 5.4.99.5). Genes: RMCB_2202 (A0A100VY93)
  chorismate = prephenate [RHEA:13897]
